Adenosylcobalamin biosynthesis in Methanosarcina vacuolata Z-761

Class: Cofactor biosynthesis. Proteins placed by automatic annotation (unreviewed entries).

Sub-pathway: cob(II)yrinate a,c-diamide from sirohydrochlorin (anaerobic route)
Step 1 of 10: sirohydrochlorin cobaltochelatase (EC 4.99.1.3); sirohydrochlorin nickelchelatase (EC 4.99.1.11). Genes: cbiX (MSVAZ_3049, A0A0E3Q8S1)
  Co-sirohydrochlorin + 2 H(+) = sirohydrochlorin + Co(2+) [RHEA:15893]
  Ni-sirohydrochlorin + 2 H(+) = sirohydrochlorin + Ni(2+) [RHEA:52796]
Step 6 of 10: cobalt-precorrin-5B (C(1))-methyltransferase (EC 2.1.1.195). Genes: cbiD (MSVAZ_0472, A0A0E3LGL7)
  Co-precorrin-5B + S-adenosyl-L-methionine = Co-precorrin-6A + S-adenosyl-L-homocysteine [RHEA:26285]
Step 8 of 10: cobalt-precorrin-6B (C(15))-methyltransferase [decarboxylating] (EC 2.1.1.196). Genes: cbiT (MSVAZ_3197, A0A0E3LI62)
  Co-precorrin-6B + S-adenosyl-L-methionine = Co-precorrin-7 + S-adenosyl-L-homocysteine + CO2 [RHEA:36067]
Step 10 of 10: cobyrinate a,c-diamide synthase (glutamine-hydrolyzing) (EC 6.3.5.11); Ni-sirohydrochlorin a,c-diamide synthase (EC 6.3.5.12). Genes: cbiA (MSVAZ_0091, A0A0E3Q2I1), cbiA (MSVAZ_3045, A0A0E3Q6R8)
  cob(II)yrinate + 2 L-glutamine + 2 ATP + 2 H2O = cob(II)yrinate a,c diamide + 2 L-glutamate + 2 ADP + 2 phosphate + 2 H(+) [RHEA:26289]
  Ni-sirohydrochlorin + 2 L-glutamine + 2 ATP + 2 H2O = Ni-sirohydrochlorin a,c-diamide + 2 L-glutamate + 2 ADP + 2 phosphate + 2 H(+) [RHEA:52896]

Sub-pathway: adenosylcobalamin from cob(II)yrinate a,c-diamide
Step 7 of 7: adenosylcobinamide-GDP ribazoletransferase (EC 2.7.8.26). Genes: cobS (MSVAZ_1348, A0A0E3Q5E0)
  alpha-ribazole + adenosylcob(III)inamide-GDP = adenosylcob(III)alamin + GMP + H(+) [RHEA:16049]
  alpha-ribazole 5'-phosphate + adenosylcob(III)inamide-GDP = adenosylcob(III)alamin 5'-phosphate + GMP + H(+) [RHEA:23560]

Not placed at a step:
Member: threonine-phosphate decarboxylase (EC 4.1.1.81). Genes: MSVAZ_1351 (A0A0E3Q2W8)
  O-phospho-L-threonine + H(+) = (R)-1-aminopropan-2-yl phosphate + CO2 [RHEA:11492]
Other members. Genes: MSVAZ_3202 (A0A0E3LI63), cobQ (MSVAZ_0976, A0A0E3Q1X7), MSVAZ_0471 (A0A0E3Q2X3), cbiN (MSVAZ_1236, A0A0E3Q4H0), cobD (MSVAZ_1350, A0A0E3Q4K6), cbiM (MSVAZ_1235, A0A0E3Q530), MSVAZ_3203 (A0A0E3Q992)
